LPS core biosynthesis in Thiorhodovibrio frisius

Class: Bacterial outer membrane biogenesis. Proteins placed by automatic annotation (unreviewed entries).

Member: D-glycero-beta-D-manno-heptose 1-phosphate adenylyltransferase (EC 2.7.7.70); D-glycero-beta-D-manno-heptose-7-phosphate kinase (EC 2.7.1.167). Genes: hldE (Thi970DRAFT_01597, H8Z175)
  D-glycero-beta-D-manno-heptose 1-phosphate + ATP + H(+) = ADP-D-glycero-beta-D-manno-heptose + diphosphate [RHEA:27465]
  D-glycero-beta-D-manno-heptose 7-phosphate + ATP = D-glycero-beta-D-manno-heptose 1,7-bisphosphate + ADP + H(+) [RHEA:27473]
Member: lipid IVA 3-deoxy-D-manno-octulosonic acid transferase (EC 2.4.99.12). Genes: Thi970DRAFT_03923 (H8Z4P0)
  lipid IVA (E. coli) + CMP-3-deoxy-beta-D-manno-octulosonate = alpha-Kdo-(2->6)-lipid IVA (E. coli) + CMP + H(+) [RHEA:28066]
